Pathway: Pantothenate and CoA biosynthesis - Bradyrhizobium oligotrophicum
KEGG pathway aol00770
Organism: Bradyrhizobium oligotrophicum (Prokaryotes > Bacteria > Alphaproteobacteria > Bradyrhizobium)
Projected from a reference pathway through KEGG orthologs, so not all of it need apply to this organism.
Class: Metabolism > Metabolism of cofactors and vitamins

[Coenzyme A biosynthesis, pantothenate => CoA (module M00120, complete in this genome)]
1) Pantothenate => D-4'-Phosphopantothenate. ATP + Pantothenate <=> ADP + D-4'-Phosphopantothenate (R03018, EC 2.7.1.33). Catalysed by type I pantothenate kinase: S58_02290.
2) D-4'-Phosphopantothenate => (R)-4'-Phosphopantothenoyl-L-cysteine. CTP + D-4'-Phosphopantothenate + L-Cysteine <=> CMP + Diphosphate + (R)-4'-Phosphopantothenoyl-L-cysteine (R04231, EC 6.3.2.5). Catalysed by phosphopantothenoylcysteine decarboxylase / phosphopantothenate---cysteine ligase: S58_00840.
3) (R)-4'-Phosphopantothenoyl-L-cysteine => Pantetheine 4'-phosphate. (R)-4'-Phosphopantothenoyl-L-cysteine <=> Pantetheine 4'-phosphate + CO2 (R03269, EC 4.1.1.36). Catalysed by phosphopantothenoylcysteine decarboxylase / phosphopantothenate---cysteine ligase: S58_00840.
4) Pantetheine 4'-phosphate <=> Dephospho-CoA. ATP + Pantetheine 4'-phosphate <=> Diphosphate + Dephospho-CoA (R03035, EC 2.7.7.3). Catalysed by pantetheine-phosphate adenylyltransferase: S58_40190.
5) Dephospho-CoA => CoA. ATP + Dephospho-CoA <=> ADP + CoA (R00130, EC 2.7.1.24). Catalysed by dephospho-CoA kinase: S58_02130.

[Pantothenate biosynthesis, valine/L-aspartate => pantothenate (module M00119, partly present)]
1) L-Valine <=> 3-Methyl-2-oxobutanoic acid. L-Valine + 2-Oxoglutarate <=> 3-Methyl-2-oxobutanoic acid + L-Glutamate (R01214, EC 2.6.1.42). Catalysed by branched-chain amino acid aminotransferase: S58_05670, S58_62120.
2) 3-Methyl-2-oxobutanoic acid => 2-Dehydropantoate. 5,10-Methylenetetrahydrofolate + 3-Methyl-2-oxobutanoic acid + H2O <=> Tetrahydrofolate + 2-Dehydropantoate (R01226, EC 2.1.2.11). Catalysed by 3-methyl-2-oxobutanoate hydroxymethyltransferase: S58_42180.
3) 2-Dehydropantoate <=> (R)-Pantoate. (R)-Pantoate + NADP+ <=> 2-Dehydropantoate + NADPH + H+ (R02472, EC 1.1.1.169). Catalysed by 2-dehydropantoate 2-reductase: S58_03340, S58_64240.
4) New starting compound: L-Aspartate => beta-Alanine. Reaction R00489. No gene is listed for this step.
5) (R)-Pantoate + beta-Alanine => Pantothenate. ATP + (R)-Pantoate + beta-Alanine <=> AMP + Diphosphate + Pantothenate (R02473, EC 6.3.2.1). Catalysed by pantoate--beta-alanine ligase: S58_31770.

[Further reactions]
- 3-Aminopropanal => beta-Alanine. 3-Aminopropanal + NAD+ + H2O <=> beta-Alanine + NADH + H+ (R00904, EC 1.2.1.3). Catalysed by aldehyde dehydrogenase (NAD+): S58_41550, S58_45850, S58_51290, S58_60490.
- Pantetheine 4'-phosphate <=> Dephospho-CoA. Dephospho-CoA + H2O <=> Pantetheine 4'-phosphate + AMP (R03036, EC 3.6.1.9). Catalysed by nucleoside triphosphate diphosphatase: S58_38990.
- CoA + Apo-[acyl-carrier protein] => Acyl-carrier protein + Adenosine 3',5'-bisphosphate. CoA + Apo-[acyl-carrier protein] <=> Adenosine 3',5'-bisphosphate + Acyl-carrier protein (R01625, EC 2.7.8.7). Catalysed by holo-[acyl-carrier protein] synthase: S58_32760.
- Pyruvate => (S)-2-Acetolactate. (S)-2-Acetolactate + CO2 <=> 2 Pyruvate (R00226, EC 2.2.1.6). Catalysed by acetolactate synthase I/II/III large subunit: S58_09200, S58_15790, S58_20390, S58_32850, S58_39030, S58_50210; acetolactate synthase I/III small subunit: S58_20410.
- (S)-2-Acetolactate => (R)-2,3-Dihydroxy-3-methylbutanoate. (R)-2,3-Dihydroxy-3-methylbutanoate + NADP+ <=> (S)-2-Acetolactate + NADPH + H+ (R04439, EC 1.1.1.86). Catalysed by ketol-acid reductoisomerase: S58_20440.
- (R)-2,3-Dihydroxy-3-methylbutanoate => 3-Methyl-2-oxobutanoic acid. (R)-2,3-Dihydroxy-3-methylbutanoate <=> 3-Methyl-2-oxobutanoic acid + H2O (R04441, EC 4.2.1.9). Catalysed by dihydroxy-acid dehydratase: S58_35570, S58_48700, S58_52880.
- 5,6-Dihydrouracil => 3-Ureidopropionate. 5,6-Dihydrouracil + H2O <=> 3-Ureidopropionate (R02269, EC 3.5.2.2). Catalysed by dihydropyrimidinase: S58_17220, S58_57510.
- 3-Ureidopropionate => beta-Alanine. 3-Ureidopropionate + H2O <=> beta-Alanine + CO2 + Ammonia (R00905, EC 3.5.1.6). Catalysed by beta-ureidopropionase / N-carbamoyl-L-amino-acid hydrolase: S58_50760, S58_66130.
- Pantetheine => Pantetheine 4'-phosphate. ATP + Pantetheine <=> ADP + Pantetheine 4'-phosphate (R02971, EC 2.7.1.33). Catalysed by type I pantothenate kinase: S58_02290.
- N-((R)-Pantothenoyl)-L-cysteine => (R)-4'-Phosphopantothenoyl-L-cysteine. ATP + N-((R)-Pantothenoyl)-L-cysteine <=> ADP + (R)-4'-Phosphopantothenoyl-L-cysteine (R04391, EC 2.7.1.33). Catalysed by type I pantothenate kinase: S58_02290.

[Modules complete in this genome]
- Valine/isoleucine biosynthesis, pyruvate => valine / 2-oxobutanoate => isoleucine (M00019)
- Coenzyme A biosynthesis, pantothenate => CoA (M00120)
